Tetrahydrofolate biosynthesis in Lipomyces starkeyi NRRL Y-11557

Class: Cofactor biosynthesis. Proteins placed by automatic annotation (unreviewed entries).

Sub-pathway: 4-aminobenzoate from chorismate
Step 1 of 2: aminodeoxychorismate synthase (EC 2.6.1.85). Genes: LIPSTDRAFT_67613 (A0A1E3QGT3)
  chorismate + L-glutamine = 4-amino-4-deoxychorismate + L-glutamate [RHEA:11672]

Sub-pathway: 7,8-dihydrofolate from 2-amino-4-hydroxy-6-hydroxymethyl-7,8-dihydropteridine diphosphate and 4-aminobenzoate
Step 1 of 2: dihydropteroate synthase (EC 2.5.1.15); 2-amino-4-hydroxy-6-hydroxymethyldihydropteridine diphosphokinase (EC 2.7.6.3); dihydroneopterin aldolase (EC 4.1.2.25). Genes: LIPSTDRAFT_74886 (A0A1E3PZ72)
  (7,8-dihydropterin-6-yl)methyl diphosphate + 4-aminobenzoate = 7,8-dihydropteroate + diphosphate [RHEA:19949]
  6-hydroxymethyl-7,8-dihydropterin + ATP = (7,8-dihydropterin-6-yl)methyl diphosphate + AMP + H(+) [RHEA:11412]
  7,8-dihydroneopterin = 6-hydroxymethyl-7,8-dihydropterin + glycolaldehyde [RHEA:10540]

Not placed at a step:
Other members. Genes: LIPSTDRAFT_71411 (A0A1E3Q5U5)
